Teichoic acid biosynthesis - Roseibium porphyridii
KEGG pathway rpop00552
Organism: Roseibium porphyridii (Prokaryotes > Bacteria > Alphaproteobacteria > Roseibium)
Derived from the reference map by orthology, which does not show that the pathway is active here.
Class: Metabolism > Glycan biosynthesis and metabolism

Teichoic acids (TAs) are a class of cell surface glycopolymers found in the cell wall of Gram-positive bacteria. They are anionic polymers consisting of glycerol phosphate (GroP) or ribitol phosphate (RboP) repeat units linked by phosphodiester bonds. There are two types of teichoic acids: wall teichoic acid (WTA), which is attached to peptidoglycan by a disaccharide linkage unit, and lipoteichoic acid (LTA), which is attached to the plasma membrane by the Glc-DAG anchor. The repat units of both WTA and LTA may further be modified by glycosyl residues and/or D-alanine esters, generating structural variations.

Reactions
di-trans,poly-cis-Undecaprenyl diphosphate => di-trans,poly-cis-Undecaprenyl phosphate. di-trans,poly-cis-Undecaprenyl diphosphate + H2O <=> di-trans,poly-cis-Undecaprenyl phosphate + Orthophosphate (R05627, EC 3.6.1.27). Catalysed by undecaprenyl-diphosphatase: K1718_25315.
